Pathway: Methane metabolism - Variovorax boronicumulans
KEGG pathway vbo00680
Organism: Variovorax boronicumulans (Prokaryotes > Bacteria > Betaproteobacteria > Variovorax)
Projected from a reference pathway through KEGG orthologs, so not all of it need apply to this organism.
Class: Metabolism > Energy metabolism

Methane is metabolized principally by methanotrophs and methanogens in the global carbon cycle. Methanotrophs consume methane as the only source of carbon, while methanogens produce methane as a metabolic byproduct. Methylotrophs, which are microorganisms that can obtain energy for growth by oxidizing one-carbon compounds, such as methanol and methane, are situated between methanotrophs and methanogens. Methanogens can obtain energy for growth by converting a limited number of substrates to methane under anaerobic conditions. Three types of methanogenic pathways are known: CO2 to methane, methanol to methane, and acetate to methane. Methanogens use 2-mercaptoethanesulfonate (CoM; coenzyme M) as the terminal methyl carrier in methanogenesis and have four enzymes for CoM biosynthesis. Coenzyme B-Coenzyme M heterodisulfide reductase (Hdr), requiring for the final reaction steps of methanogenic pathway, is divided into two types: cytoplasmic HdrABC in most methanogens and membrane-bound HdrED in Methanosarcina species. In methanotrophs and methyltrophs methane is oxidized to form formaldehyde, which is at the diverging point for further oxidation to CO2 for energy source and assimilation for biosynthesis. There are three pathways that convert formaldehyde to C2 or C3 compounds: serine pathway, ribulose monophosphate pathway, and xylulose monophosphate pathway. The first two pathways are found in prokaryotes and the third is found in yeast. As a special case of methylotrophs, various amines can be used as carbon sources in trimethylamine metabolism.

Serine biosynthesis, glycerate-3P => serine (module M00020, complete in this genome):
1. 3-Phospho-D-glycerate => 3-Phosphonooxypyruvate. 3-Phospho-D-glycerate + NAD+ <=> 3-Phosphonooxypyruvate + NADH + H+ (R01513, EC 1.1.1.95). Catalysed by D-3-phosphoglycerate dehydrogenase / 2-oxoglutarate reductase: CKY39_07120, CKY39_14935, CKY39_16530.
2. 3-Phosphonooxypyruvate => O-Phospho-L-serine. O-Phospho-L-serine + 2-Oxoglutarate <=> 3-Phosphonooxypyruvate + L-Glutamate (R04173, EC 2.6.1.52). Catalysed by phosphoserine aminotransferase: CKY39_10125.
3. O-Phospho-L-serine => L-Serine. O-Phospho-L-serine + H2O <=> L-Serine + Orthophosphate (R00582, EC 3.1.3.3). Catalysed by phosphoserine phosphatase: serB (CKY39_15960), serB (CKY39_31795).

Formaldehyde assimilation, serine pathway (module M00346, partly present):
1. Glycine => L-Serine. 5,10-Methylenetetrahydrofolate + Glycine + H2O <=> Tetrahydrofolate + L-Serine (R00945, EC 2.1.2.1). Catalysed by glycine hydroxymethyltransferase: CKY39_04650, glyA (CKY39_15170).
2. L-Serine => Hydroxypyruvate. L-Serine + Glyoxylate <=> Hydroxypyruvate + Glycine (R00588, EC 2.6.1.45). Catalysed by alanine-glyoxylate transaminase / serine-glyoxylate transaminase / serine-pyruvate transaminase: CKY39_17355, CKY39_18080.
3. Hydroxypyruvate => D-Glycerate. Reaction R01388. No gene is listed for this step.
4. D-Glycerate => 2-Phospho-D-glycerate. Reaction R08572. No gene is listed for this step.
5. 2-Phospho-D-glycerate <=> Phosphoenolpyruvate. 2-Phospho-D-glycerate <=> Phosphoenolpyruvate + H2O (R00658, EC 4.2.1.11). Catalysed by enolase 1/2/3: CKY39_13015.
6. Phosphoenolpyruvate => Oxaloacetate. Orthophosphate + Oxaloacetate <=> H2O + Phosphoenolpyruvate + CO2 (R00345, EC 4.1.1.31). Catalysed by phosphoenolpyruvate carboxylase: CKY39_25920.
7. Oxaloacetate => (S)-Malate. (S)-Malate + NAD+ <=> Oxaloacetate + NADH + H+ (R00342, EC 1.1.1.37). Catalysed by malate dehydrogenase: CKY39_25590.
8. (S)-Malate => L-Malyl-CoA. Reaction R01256. No gene is listed for this step.
9. L-Malyl-CoA => Glyoxylate. Reaction R00473. No gene is listed for this step.
10. Glyoxylate => Glycine. Reaction R00588 (CKY39_17355, CKY39_18080), as in step 2 of module M00346.

Formaldehyde assimilation, xylulose monophosphate pathway (module M00344, partly present):
1. Formaldehyde => Glycerone. Reaction R01440. No gene is listed for this step.
2. Glycerone => Glycerone phosphate. Reaction R01011. No gene is listed for this step.
3. Glycerone phosphate <=> D-Fructose 1,6-bisphosphate. D-Fructose 1,6-bisphosphate <=> Glycerone phosphate + D-Glyceraldehyde 3-phosphate (R01068, EC 4.1.2.13). Catalysed by fructose-bisphosphate aldolase, class II: CKY39_31955.
4. D-Fructose 1,6-bisphosphate => D-Fructose 6-phosphate. D-Fructose 1,6-bisphosphate + H2O <=> D-Fructose 6-phosphate + Orthophosphate (R00762, EC 3.1.3.11). Catalysed by fructose-1,6-bisphosphatase I: CKY39_24935.

Further reactions:
* Acetate <=> Acetyl-CoA. ATP + Acetate + CoA <=> AMP + Diphosphate + Acetyl-CoA (R00235, EC 6.2.1.1). Catalysed by acetyl-CoA synthetase: acs (CKY39_15680).
* (2R)-3-Sulfolactate => 3-Sulfopyruvate. (2R)-3-Sulfolactate + NAD+ <=> 3-Sulfopyruvate + NADH + H+ (R07136, EC 1.1.1.37). Catalysed by malate dehydrogenase: CKY39_25590.
* D-Fructose 6-phosphate => D-Fructose 1,6-bisphosphate. ATP + D-Fructose 6-phosphate <=> ADP + D-Fructose 1,6-bisphosphate (R00756, EC 2.7.1.11). Catalysed by ATP-dependent phosphofructokinase / diphosphate-dependent phosphofructokinase: CKY39_02575.
* L-Serine => 5,10-Methylenetetrahydromethanopterin. L-Serine + 5,6,7,8-Tetrahydromethanopterin <=> 5,10-Methylenetetrahydromethanopterin + Glycine + H2O (R09099, EC 2.1.2.1). Catalysed by glycine hydroxymethyltransferase: CKY39_04650, glyA.
* 2-Phospho-D-glycerate <=> 3-Phospho-D-glycerate (R01518, EC 5.4.2.11). Catalysed by 2,3-bisphosphoglycerate-dependent phosphoglycerate mutase: CKY39_07275; 2,3-bisphosphoglycerate-dependent phosphoglycerate mutase: CKY39_04880, CKY39_27450.
* Formate => CO2. Formate + NAD+ <=> H+ + CO2 + NADH (R00519, EC 1.17.1.9). Catalysed by formate dehydrogenase iron-sulfur subunit: CKY39_11125; formate dehydrogenase subunit gamma: CKY39_11115.
* Pyruvate => Phosphoenolpyruvate. ATP + Pyruvate + H2O <=> AMP + Phosphoenolpyruvate + Orthophosphate (R00199, EC 2.7.9.2). Catalysed by pyruvate, water dikinase: CKY39_12620.
* S-(Hydroxymethyl)glutathione => S-Formylglutathione. S-(Hydroxymethyl)glutathione + NAD+ <=> S-Formylglutathione + NADH + H+ (R06983, EC 1.1.1.284). Catalysed by S-(hydroxymethyl)glutathione dehydrogenase / alcohol dehydrogenase: CKY39_11700.
* S-Formylglutathione => Formate. S-Formylglutathione + H2O <=> Formate + Glutathione (R00527, EC 3.1.2.12). Catalysed by S-formylglutathione hydrolase: fghA (CKY39_11690).

Compounds on the reference map, across all species:
CO2; Pyruvate; Acetyl-CoA; Acetate; Oxaloacetate; Glycine; Glyoxylate; Formate; L-Serine; Formaldehyde; Phosphoenolpyruvate; L-Tyrosine; D-Fructose 6-phosphate; Tetrahydrofolate; Glycerone phosphate; D-Glyceraldehyde 3-phosphate; Methanol; 5,10-Methylenetetrahydrofolate; (S)-Malate; Hydroxypyruvate; Glycerone; 3-Phospho-D-glycerate; D-Ribulose 5-phosphate; Methylamine; Acetyl phosphate; D-Xylulose 5-phosphate; CO; D-Glycerate; 2-Oxoadipate; D-Fructose 1,6-bisphosphate; Tyramine; Dimethylamine; Trimethylamine; Sulfoacetaldehyde; 2-Phospho-D-glycerate; Methanofuran; Coenzyme F420; Formylmethanofuran; O-Phospho-L-serine; S-Formylglutathione; N-Methyl-L-glutamate; Reduced coenzyme F420; Trimethylamine N-oxide; 5,6,7,8-Tetrahydromethanopterin; 5-Formyl-5,6,7,8-tetrahydromethanopterin; Methane; 3-Phosphonooxypyruvate; Coenzyme M; 2-(Methylthio)ethanesulfonate; 5,10-Methenyltetrahydromethanopterin; L-Malyl-CoA; 5,10-Methylenetetrahydromethanopterin; 5-Methyl-5,6,7,8-tetrahydromethanopterin; Coenzyme B; 5-Amino-6-(1-D-ribitylamino)uracil; Coenzyme M 7-mercaptoheptanoylthreonine-phosphate heterodisulfide; 3-Sulfopyruvate; D-arabino-Hex-3-ulose 6-phosphate; (2R)-O-Phospho-3-sulfolactate; (2R)-3-Sulfolactate; S-(Hydroxymethyl)glutathione; (R)-(Homo)2-citrate; 2-Oxopimelate; 2-Oxosuberate; 7-Oxoheptanoic acid; 7-Mercaptoheptanoic acid; 7-Mercaptoheptanoylthreonine; (-)-threo-Iso(homo)2-citrate; (R)-(Homo)3-citrate; (-)-threo-Iso(homo)3-citrate; 5-Methyl-H4SPT; Tetrahydrosarcinapterin; Coenzyme F420-3; Coenzyme F420-1; Coenzyme F420-0; 7,8-Didemethyl-8-hydroxy-5-deazariboflavin; (2S)-Lactyl-2-diphospho-5'-guanosine; (2S)-2-Phospholactate; cis-(Homo)2-aconitate; cis-(Homo)3-aconitate; gamma-Glutamyltyramine; (5-Formylfuran-3-yl)methyl phosphate; [5-(Aminomethyl)furan-3-yl]methyl phosphate; [5-(Aminomethyl)furan-3-yl]methyl diphosphate; (4-{4-[2-(gamma-L-Glutamylamino)ethyl]phenoxymethyl}furan-2-yl)methanamine; 5-Amino-5-(4-hydroxybenzyl)-6-(D-ribitylimino)-5,6-dihydrouracil; Dehydro coenzyme F420-0; Enolpyruvoyl-2-diphospho-5'-guanosine

Modules complete in this genome:
* Serine biosynthesis, glycerate-3P => serine (M00020)

Related pathways:
* Glycolysis / Gluconeogenesis; Pentose phosphate pathway; Glycine, serine and threonine metabolism; Lysine biosynthesis; Glyoxylate and dicarboxylate metabolism; Other carbon fixation pathways; Riboflavin metabolism; Folate biosynthesis; Nitrogen metabolism; Sulfur metabolism
